Organism: Aeromicrobium yanjiei. Proteins placed by automatic annotation (unreviewed entries).

Member: tRNA (guanine(46)-N(7))-methyltransferase (EC 2.1.1.33). Genes: trmB (GEV26_13440, A0A5Q2MGL5)
  guanosine(46) in tRNA + S-adenosyl-L-methionine = N(7)-methylguanosine(46) in tRNA + S-adenosyl-L-homocysteine [RHEA:42708]

Pathway: N(7)-methylguanine-tRNA biosynthesis (trna modification) in Aeromicrobium yanjiei.
